Organism: Thioalkalivibrio nitratireducens DSM 14787, genome GCF_000321415.2 (Gammaproteobacteria); 6 of 8 orthologous groups of one pathway present.

- Zwf, Glucose-6-phosphate dehydrogenase (COG0364; EC 1.1.1.49): TVNIR_RS13375 (WP_015259574.1, 496 aa)
- Pgl, 6-phosphogluconolactonase (COG0363; EC 3.1.1.31): TVNIR_RS13380 (WP_157092281.1, 260 aa)
- Gnd, 6-phosphogluconate dehydrogenase (COG0362; EC 1.1.1.44): TVNIR_RS13370 (WP_015259573.1, 482 aa)
- Rpe, Ribulose-5-phosphate 3-epimerase (COG0036; EC 5.1.3.1): TVNIR_RS01635 (WP_015257215.1, 229 aa)
- RpiA, Ribose 5-phosphate isomerase A (COG0120; EC 5.3.1.6): TVNIR_RS04825 (WP_015257863.1, 219 aa)
- TktA, Transketolase (COG0021; EC 2.2.1.1): TVNIR_RS01570 (WP_043739048.1, 665 aa)
Not found in this genome: RpiB (COG0698), TalB (COG0176)

Pathway or system: Pentose phosphate pathway.
